# OMERI07G19460 targets

Organism: Oryza meridionalis
Source: PlantRegMap
Method: promoter scan with the factor's binding motif, no further support

Genes with the motif in their promoter (1068):
OMERI08G01700 OMERI09G10600 OMERI08G01290 TRNA_393 OMERI09G12480 OMERI07G14100 OMERI10G10760 TRNA_51 OMERI04G03700 OMERI09G00060 OMERI07G22640 OMERI01G37710 OMERI01G13590 OMERI11G04250 OMERI12G00420 OMERI07G12830 OMERI01G18790 OMERI09G05280 OMERI12G05550 OMERI07G11300 OMERI02G07930 OMERI12G14920 OMERI03G23030 OMERI07G16790 OMERI01G11340
OMERI08G12240 OMERI07G20350 OMERI02G21380 OMERI05G04760 OMERI01G32120 OMERI04G08830 OMERI03G05310 OMERI07G15350 OMERI03G30570 OMERI08G04940 OMERI03G03660 NCRNA_610 OMERI07G13740 OMERI01G14730 OMERI04G15910 OMERI06G13350 OMERI11G05110 OMERI01G21000 OMERI03G31410 OMERI06G22160 OMERI09G13220 OMERI07G19890 OMERI09G02440 OMERI02G09000 OMERI02G24920
OMERI05G17520 OMERI04G05280 OMERI01G18240 OMERI03G24790 OMERI03G26650 OMERI05G20130 OMERI04G08910 OMERI03G04210 OMERI02G35050 OMERI02G20210 OMERI12G06810 OMERI05G22300 OMERI02G11990 OMERI02G15010 OMERI06G08040 OMERI04G07680 OMERI05G17940 OMERI11G13880 OMERI02G33370 OMERI09G13800 OMERI05G00880 OMERI06G26250 OMERI06G19440 OMERI08G00160 OMERI04G01550
OMERI10G00840 OMERI02G16160 OMERI05G00650 OMERI01G40220 OMERI02G08100 OMERI04G20920 OMERI05G00500 OMERI02G07550 OMERI05G01020 OMERI01G18310 OMERI01G25250 OMERI08G16000 OMERI06G19140 OMERI09G13000 OMERI03G22590 OMERI01G05590 OMERI08G00340 OMERI04G01410 OMERI04G24430 OMERI05G13290 OMERI02G28260 OMERI08G04800 NCRNA_155 OMERI02G12020 OMERI01G35930
OMERI10G14090 OMERI03G30960 NCRNA_1880 OMERI06G18040 OMERI03G14610 OMERI05G08860 NCRNA_557 OMERI09G03380 OMERI04G12350 OMERI03G26470 OMERI03G14090 OMERI06G17870 OMERI06G11760 OMERI01G29690 OMERI09G03000 OMERI03G30420 OMERI02G27720 OMERI01G10910 NCRNA_516 OMERI01G33740 NCRNA_7221 OMERI05G14650 OMERI12G03170 OMERI12G10610 OMERI11G11160
OMERI01G12200 OMERI01G38190 OMERI08G01120 OMERI07G20540 OMERI07G11060 OMERI02G06200 NCRNA_2105 OMERI04G00540 OMERI09G13760 OMERI06G24970 OMERI02G30610 OMERI09G00540 OMERI03G16020 NCRNA_36 OMERI02G06040 OMERI12G05340 OMERI01G26690 OMERI05G09490 OMERI07G00060 OMERI05G19710 OMERI01G28210 OMERI04G08900 OMERI09G13440 OMERI02G09550 OMERI02G10180
OMERI02G28920 OMERI05G22640 OMERI03G07100 OMERI02G35830 OMERI09G06030 OMERI12G04470 OMERI03G24370 OMERI07G20310 OMERI03G25610 OMERI06G11610 OMERI01G09440 OMERI05G17780 OMERI03G12510 OMERI02G07540 OMERI11G13170 OMERI01G30980 OMERI06G08880 OMERI03G19540 OMERI05G16300 OMERI11G10570 OMERI07G18630 OMERI04G09790 OMERI07G02520 OMERI12G08510 OMERI01G05460
OMERI03G36220 OMERI03G28950 OMERI01G08960 OMERI05G05460 OMERI09G11230 OMERI01G31560 OMERI04G23730 OMERI09G14590 OMERI10G08950 OMERI06G02300 OMERI05G10200 NCRNA_7193 OMERI02G12110 NCRNA_1247 OMERI06G24620 OMERI03G04200 OMERI02G26590 OMERI11G02850 OMERI10G08330 OMERI04G09670 OMERI06G13990 OMERI09G12580 NCRNA_393 OMERI01G15110 OMERI02G22240
OMERI02G27810 OMERI08G17430 OMERI05G02330 OMERI04G18230 OMERI01G03460 OMERI06G01790 OMERI01G16390 OMERI05G13120 OMERI07G14280 OMERI02G17790 OMERI03G15270 OMERI09G13650 OMERI05G14620 OMERI11G09910 OMERI12G06570 OMERI02G21170 NCRNA_7210 OMERI06G08850 OMERI07G18100 OMERI05G06880 OMERI12G04880 OMERI08G00260 OMERI12G07210 OMERI10G03310 OMERI12G12830
OMERI10G14670 OMERI07G07750 OMERI05G19430 OMERI06G12220 OMERI03G27420 OMERI01G25780 OMERI08G11410 OMERI06G04200 OMERI10G14510 OMERI09G13520 NCRNA_1071 OMERI02G34190 OMERI11G00580 OMERI04G25590 OMERI02G00040 OMERI09G10640 OMERI11G05410 OMERI03G28510 OMERI12G06700 OMERI07G06110 OMERI06G08660 OMERI03G27550 OMERI08G07530 OMERI12G13130 OMERI06G08700
OMERI09G12440 OMERI06G06660 OMERI07G22820 OMERI01G25010 OMERI07G06580 OMERI01G24630 OMERI11G13290 OMERI05G06050 OMERI09G05540 OMERI05G00540 OMERI01G11520 OMERI08G16500 OMERI01G03020 OMERI03G05790 OMERI03G05700 OMERI01G06390 OMERI09G04360 OMERI02G07510 OMERI01G34510 OMERI11G07020 NCRNA_229 OMERI06G23770 OMERI02G33650 OMERI01G33510 OMERI02G27080
OMERI01G37700 OMERI02G02510 OMERI06G09200 OMERI03G12590 OMERI01G01880 OMERI07G10800 OMERI05G22090 OMERI05G15970 OMERI08G02760 OMERI05G07150 OMERI02G28510 OMERI04G23000 OMERI06G25020 OMERI01G05750 OMERI11G15290 OMERI09G13830 NCRNA_232 OMERI11G12000 OMERI11G08800 OMERI01G35630 OMERI01G37650 OMERI03G34720 OMERI02G28430 OMERI04G10470 OMERI10G11520
OMERI10G13050 OMERI04G08970 OMERI07G16820 OMERI06G00600 OMERI02G29300 OMERI11G13830 OMERI06G11890 OMERI01G16360 OMERI06G04210 OMERI05G09760 OMERI01G07510 OMERI03G22670 OMERI11G00700 OMERI02G00910 OMERI09G14380 OMERI02G07160 OMERI02G35650 OMERI09G14950 NCRNA_666 OMERI03G36100 OMERI08G02450 OMERI03G02290 OMERI03G12300 OMERI01G31290 OMERI05G19540
OMERI02G21010 OMERI06G04780 NCRNA_6704 OMERI01G17100 NCRNA_447 OMERI02G34850 OMERI01G33860 OMERI02G10810 OMERI06G20380 OMERI04G15310 OMERI11G16330 OMERI06G10800 OMERI09G06300 OMERI06G11060 OMERI06G13930 NCRNA_827 OMERI07G18360 OMERI09G12420 OMERI11G05120 OMERI02G09160 OMERI10G00870 OMERI09G04400 OMERI01G39390 OMERI01G16370 OMERI03G05640
OMERI01G33870 OMERI01G31440 OMERI11G14220 OMERI04G25070 OMERI12G12010 OMERI11G16800 OMERI06G09910 OMERI01G29040 OMERI06G06150 OMERI06G11650 OMERI03G15280 OMERI02G27990 OMERI04G21040 OMERI04G18980 OMERI02G30600 OMERI03G13210 OMERI03G02750 OMERI09G03910 OMERI01G31670 OMERI05G04410 OMERI01G21240 OMERI08G14720 OMERI01G38100 OMERI02G04720 OMERI12G12390
OMERI07G15540 OMERI11G09690 OMERI02G20970 OMERI01G01690 OMERI12G14060 NCRNA_6992 OMERI12G12840 OMERI03G20660 OMERI07G15780 OMERI01G20760 OMERI11G09220 OMERI08G17480 OMERI08G01350 OMERI05G00490 OMERI09G07140 OMERI06G25090 OMERI04G23530 NCRNA_884 OMERI06G14480 OMERI05G07270 OMERI08G01000 OMERI03G18110 OMERI04G01200 OMERI04G20650 OMERI01G07770
OMERI11G10180 OMERI03G21010 OMERI12G13960 OMERI01G41620 OMERI03G22810 OMERI10G14690 OMERI08G02670 OMERI12G07610 NCRNA_418 NCRNA_1932 OMERI02G28200 OMERI01G20340 OMERI01G21750 OMERI07G11690 OMERI03G29460 OMERI12G10920 OMERI06G25570 OMERI12G01060 OMERI03G16910 OMERI01G02220 OMERI06G24690 OMERI07G18110 OMERI07G04560 OMERI05G01710 OMERI07G02310
OMERI03G24690 OMERI01G08140 OMERI11G10880 OMERI02G16460 OMERI07G17570 OMERI11G14150 OMERI02G22620 OMERI06G03530 OMERI07G22130 OMERI11G07820 OMERI11G15920 OMERI02G17430 OMERI10G13940 OMERI12G04780 OMERI04G17360 OMERI05G19290 TRNA_309 OMERI08G11720 OMERI08G00070 OMERI03G21540 OMERI02G05800 OMERI03G11740 OMERI06G08070 OMERI11G10510 OMERI06G17190
OMERI09G02560 OMERI08G12900 OMERI07G09930 OMERI03G18670 OMERI02G33960 OMERI05G19820 OMERI04G14070 OMERI03G29150 OMERI06G04890 OMERI06G23040 OMERI05G14040 OMERI05G16980 OMERI03G23890 OMERI02G12500 TRNA_508 OMERI02G17820 OMERI02G07700 OMERI03G21770 OMERI04G18640 OMERI10G01190 OMERI02G07170 OMERI06G07730 NCRNA_635 OMERI11G01990 OMERI05G11520
OMERI10G13250 OMERI02G13770 OMERI07G15440 OMERI03G23410 OMERI11G12930 OMERI06G01990 OMERI11G18620 OMERI07G00870 OMERI05G13340 OMERI05G19780 OMERI06G06140 OMERI05G17770 OMERI10G02440 OMERI02G24710 OMERI08G05230 NCRNA_226 OMERI04G10390 OMERI10G08550 OMERI04G10310 OMERI09G12320 OMERI01G09530 OMERI07G02300 OMERI05G07040 OMERI10G10720 OMERI01G15340
OMERI03G14070 OMERI05G12700 OMERI03G00180 OMERI10G05190 OMERI04G23830 NCRNA_332 OMERI04G16450 OMERI04G07660 OMERI02G35040 OMERI03G18680 TRNA_106 NCRNA_652 OMERI10G11170 NCRNA_669 OMERI01G37630 C20ox2 OMERI04G10500 OMERI08G03330 OMERI11G04960 OMERI04G08210 NCRNA_7000 OMERI11G02860 OMERI06G25050 OMERI04G05310 OMERI04G07320
OMERI01G34330 OMERI04G22530 OMERI01G30600 OMERI03G34250 OMERI02G25910 OMERI07G03570 OMERI06G12780 OMERI06G07120 OMERI02G24840 OMERI08G18200 OMERI05G15100 OMERI04G10630 OMERI03G05510 OMERI05G19660 OMERI12G08550 OMERI03G19480 OMERI03G14710 OMERI08G12760 OMERI12G09830 OMERI07G17170 OMERI12G11670 OMERI01G40730 OMERI12G04670 OMERI01G22880 OMERI03G33850
OMERI03G27910 OMERI11G18080 OMERI09G12850 OMERI05G08380 OMERI01G18040 OMERI02G02190 OMERI06G16870 OMERI06G10110 OMERI12G11140 OMERI04G02810 OMERI02G11110 OMERI02G17450 OMERI02G15480 OMERI01G11680 NCRNA_7143 OMERI11G14430 OMERI09G07400 OMERI01G24990 OMERI01G09130 OMERI02G21920 OMERI07G00910 OMERI03G16030 OMERI02G19970 OMERI06G12950 OMERI03G10170
OMERI06G03340 OMERI01G36660 OMERI06G07790 OMERI08G08260 OMERI11G14810 OMERI02G03000 OMERI04G21240 OMERI02G19320 NCRNA_2028 OMERI12G01740 OMERI01G02380 NCRNA_1901 OMERI11G15970 OMERI03G15160 OMERI05G23070 OMERI03G08780 OMERI09G01790 NCRNA_119 OMERI07G19540 OMERI07G16910 OMERI03G35230 OMERI03G04100 OMERI06G27410 OMERI10G13670 OMERI05G15850
OMERI11G03710 OMERI02G30270 OMERI02G34050 OMERI05G02340 OMERI02G08360 OMERI12G14370 OMERI12G14070 OMERI09G06610 OMERI05G02730 OMERI07G13470 NCRNA_6856 OMERI07G18480 OMERI10G06340 OMERI11G02100 OMERI02G05160 OMERI08G10340 OMERI02G05190 OMERI03G26700 OMERI09G01740 OMERI01G02470 OMERI09G00580 OMERI05G04980 OMERI05G21830 NCRNA_7008 OMERI05G17750
OMERI06G17900 OMERI04G21130 NCRNA_7032 OMERI03G37870 OMERI01G41360 OMERI12G13120 OMERI03G19380 OMERI02G32950 OMERI07G18220 OMERI01G20820 NCRNA_6710 TRNA_201 OMERI06G27480 OMERI12G00040 OMERI04G20480 OMERI06G22870 OMERI01G08010 OMERI04G16300 OMERI01G41950 OMERI08G16190 OMERI08G07040 OMERI01G08340 OMERI02G12440 OMERI06G19150 OMERI10G02560
OMERI01G10610 OMERI03G31820 OMERI02G08880 OMERI03G23280 OMERI09G08640 OMERI02G07350 OMERI08G05610 OMERI02G24250 OMERI04G15480 OMERI07G22460 OMERI12G05180 OMERI02G00230 OMERI07G21580 OMERI09G13330 OMERI10G07850 OMERI01G38010 OMERI10G09050 OMERI03G33100 OMERI01G32060 OMERI04G16710 OMERI09G03260 OMERI07G21370 OMERI12G14450 OMERI03G09290 OMERI06G03480
OMERI10G03740 OMERI06G21620 OMERI06G16020 OMERI10G04930 OMERI06G19720 OMERI06G18820 OMERI01G34670 OMERI02G23330 OMERI03G09650 OMERI09G07780 TRNA_475 OMERI11G02140 OMERI05G01670 OMERI05G15690 OMERI05G08680 OMERI06G05840 OMERI11G09720 OMERI07G17710 OMERI08G08920 OMERI09G08430 NCRNA_7046 OMERI07G02320 OMERI02G22300 OMERI04G10920 OMERI07G19400
OMERI10G06590 OMERI05G18530 OMERI05G23470 OMERI04G24180 OMERI01G20400 OMERI03G00200 OMERI02G26600 NCRNA_6989 OMERI01G16080 OMERI01G01380 OMERI12G10870 OMERI02G21630 OMERI08G11330 OMERI05G14750 OMERI03G22990 OMERI10G11990 OMERI12G06260 NCRNA_7043 OMERI04G21530 OMERI10G05660 OMERI01G00070 OMERI06G05580 OMERI03G18520 OMERI09G14550 OMERI01G17710
OMERI01G36830 OMERI02G24230 OMERI01G21050 OMERI04G16070 OMERI02G35140 OMERI10G08230 OMERI04G08960 OMERI02G32230 OMERI10G02020 OMERI02G35770 OMERI02G31670 OMERI12G11540 NCRNA_105 OMERI08G02070 OMERI12G02660 OMERI09G01960 OMERI02G04890 OMERI05G13470 OMERI05G15010 OMERI10G13880 OMERI10G13020 OMERI06G10430 OMERI09G00940 OMERI04G18850 OMERI01G36110
OMERI09G10330 OMERI05G12670 OMERI06G08540 OMERI11G08760 OMERI04G02560 OMERI03G22460 OMERI05G11990 OMERI10G13330 OMERI09G05560 OMERI01G02170 OMERI07G10550 OMERI03G25600 OMERI06G03430 OMERI04G16140 OMERI08G15750 OMERI02G08790 OMERI06G13550 OMERI02G15780 OMERI02G33300 OMERI04G10420 OMERI03G23540 OMERI09G13510 OMERI12G04550 OMERI03G05260 OMERI03G28830
OMERI12G06740 OMERI01G22300 OMERI04G08750 OMERI06G16140 OMERI05G06220 OMERI01G33160 OMERI02G22420 OMERI09G01670 OMERI11G17050 NCRNA_1363 OMERI01G04980 OMERI03G19610 NCRNA_24 OMERI10G13140 OMERI03G28720 OMERI05G03150 OMERI04G12060 OMERI03G18890 OMERI02G03200 OMERI01G39130 OMERI10G12670 OMERI01G07880 OMERI06G26970 OMERI05G23520 OMERI06G19010
OMERI12G01770 OMERI05G06770 OMERI10G11380 TRNA_407 OMERI01G41330 OMERI12G12680 OMERI07G23710 OMERI07G23390 TRNA_471 OMERI02G33580 OMERI11G17860 OMERI01G23350 OMERI08G01650 OMERI04G24660 OMERI07G10480 OMERI05G19260 OMERI07G08790 OMERI05G02670 OMERI08G00390 OMERI01G32170 OMERI12G13920 OMERI06G16110 OMERI09G02200 OMERI03G35770 OMERI06G03770
OMERI06G23800 OMERI01G18480 OMERI05G12690 TRNA_265 OMERI10G06240 OMERI01G09450 OMERI02G24980 OMERI06G12580 OMERI01G13510 OMERI01G12260 OMERI05G22910 OMERI03G08870 OMERI04G17510 OMERI03G37590 OMERI01G36620 OMERI10G00250 OMERI11G00550 OMERI01G13360 OMERI02G00280 OMERI11G17900 OMERI01G35340 OMERI01G24710 OMERI03G26180 OMERI05G15110 OMERI05G14910
OMERI07G19120 OMERI03G10560 OMERI04G03470 OMERI01G28370 OMERI07G11330 OMERI12G11320 OMERI12G08770 OMERI03G02070 OMERI03G08440 OMERI02G21780 OMERI10G10200 OMERI12G10570 OMERI01G39900 OMERI03G22610 OMERI08G15280 OMERI11G12600 OMERI01G02860 OMERI08G18100 OMERI02G34880 OMERI01G19360 OMERI02G07660 OMERI02G05220 OMERI10G05940 OMERI12G14080 OMERI01G01670
OMERI11G13200 OMERI01G23570 OMERI04G02550 NCRNA_531 OMERI01G37460 OMERI07G23780 OMERI05G11620 OMERI03G08330 OMERI09G02950 OMERI03G12630 OMERI05G06980 OMERI11G07700 OMERI12G10600 OMERI01G29640 OMERI05G05950 OMERI11G01440 OMERI09G11480 OMERI01G13450 OMERI10G10220 OMERI03G34410 OMERI08G12110 OMERI01G31050 OMERI02G18400 OMERI12G10880 OMERI02G06550
OMERI03G18930 OMERI01G13340 OMERI06G11130 OMERI03G11360 OMERI10G06840 OMERI01G19270 OMERI04G24980 OMERI05G03910 OMERI07G02140 OMERI09G02780 OMERI01G25980 OMERI06G25150 OMERI03G28360 OMERI10G02760 OMERI11G00750 OMERI09G06560 OMERI10G07620 OMERI04G11170 OMERI03G09200 OMERI10G08320 OMERI08G18660 OMERI04G23490 OMERI12G08280 OMERI09G08790 OMERI04G02080
OMERI06G14810 OMERI10G08500 OMERI06G23650 OMERI03G33270 OMERI02G16930 OMERI03G37830 NCRNA_1113 OMERI02G08070 OMERI10G14580 OMERI05G17080 OMERI06G13680 OMERI03G30880 OMERI03G37860 OMERI07G23220 OMERI04G26190 OMERI08G18220 OMERI10G04340 OMERI01G09750 OMERI08G11090 OMERI04G26150 OMERI09G14240 OMERI02G06010 OMERI03G17480 OMERI01G35050 OMERI02G06800
OMERI06G16780 TRNA_244 OMERI12G01040 OMERI12G03620 OMERI01G19440 OMERI06G20030 OMERI09G03060 OMERI01G24860 OMERI01G19350 OMERI06G05950 OMERI06G24400 OMERI02G24390 OMERI09G09630 OMERI04G04290 NCRNA_1329 OMERI11G08730 OMERI09G14470 OMERI09G14180 OMERI02G12310 OMERI09G10780 OMERI04G19100 OMERI09G09320 OMERI10G04920 OMERI07G13730 OMERI01G29710
OMERI06G07870 OMERI06G25430 OMERI06G13850 OMERI03G12190 OMERI08G03910 OMERI05G23030 OMERI01G03970 OMERI11G02340 OMERI11G03670 OMERI11G09480 OMERI11G05400 OMERI04G01240 OMERI02G26540 NCRNA_451 NCRNA_314 OMERI08G01070 OMERI06G10310 OMERI02G11580 OMERI01G42450 OMERI06G13040 OMERI08G00920 OMERI05G05990 OMERI06G21720 OMERI02G04780 OMERI03G15820
OMERI10G02850 OMERI02G12100 OMERI03G32950 NCRNA_1359 OMERI03G26270 OMERI04G06080 OMERI05G08550 OMERI09G06040 OMERI04G09000 OMERI05G08140 NCRNA_1155 OMERI11G16010 OMERI06G12150 OMERI07G16840 OMERI02G28750 OMERI09G08240 OMERI04G06070 OMERI07G07910 OMERI11G11350 OMERI01G06250 OMERI02G10830 OMERI09G00600 OMERI05G20710 OMERI01G37940 OMERI01G06520
OMERI03G03670 OMERI01G20250 OMERI10G10730 OMERI06G08050 OMERI04G07630 OMERI03G18640 OMERI07G18200 OMERI12G09410 OMERI09G09940 OMERI06G16900 OMERI07G11950 OMERI06G19410 OMERI06G05780 OMERI06G04610 OMERI08G00010 OMERI06G23260 TRNA_15 OMERI09G14700 OMERI06G02500 OMERI01G14940 OMERI06G23280 OMERI04G19930 OMERI06G09610 OMERI05G07420 OMERI02G04040
OMERI01G33610 OMERI08G01930 OMERI02G01830 OMERI11G04620 OMERI12G10560 OMERI04G01330 OMERI10G12410 NCRNA_388 OMERI03G05770 OMERI02G30200 OMERI01G28170 OMERI03G29670 OMERI01G22030 NCRNA_1380 OMERI05G04930 OMERI05G03040 OMERI06G10080 OMERI06G02220
